GDP-L-fucose biosynthesis via de novo pathway in Cupriavidus nantongensis

Class: Nucleotide-sugar biosynthesis. Proteins placed by automatic annotation (unreviewed entries).

Sub-pathway: GDP-L-fucose from GDP-alpha-D-mannose
Step 2 of 2: GDP-L-fucose synthase (EC 1.1.1.271). Genes: fcl (A2G96_31285, A0A142JVU1)
  GDP-beta-L-fucose + NADP(+) = GDP-4-dehydro-alpha-D-rhamnose + NADPH + H(+) [RHEA:18885]
